Translation factors in Sedimenticola thiotaurini SIP-G1

Genome GCF_001007875.1 (Gammaproteobacteria); 11 of 21 orthologous groups present.

- TufA, Translation elongation factor EF-Tu, a GTPase (COG0050): AAY24_RS14415 (WP_046860283.1, 396 aa), AAY24_RS14480 (WP_046860295.1, 396 aa)
- Pth, Peptidyl-tRNA hydrolase (COG0193; EC 3.1.1.29): AAY24_RS14390 (WP_046860281.1, 196 aa)
- PrfA, Protein chain release factor RF1 (COG0216): AAY24_RS14355 (WP_046860278.1, 358 aa)
- Efp, Translation elongation factor P (EF-P)/translation initiation factor 5A (eIF-5A) (COG0231): AAY24_RS05170 (WP_046858779.1, 188 aa), AAY24_RS08800 (WP_046861154.1, 190 aa)
- Tsf, Translation elongation factor EF-Ts (COG0264): AAY24_RS01895 (WP_046858241.1, 295 aa)
- InfC, Translation initiation factor IF-3 (COG0290): AAY24_RS05755 (WP_046858872.1, 163 aa)
- InfA, Translation initiation factor IF-1 (COG0361): AAY24_RS04950 (WP_029134356.1, 72 aa)
- FusA, Translation elongation factor EF-G, a GTPase (COG0480): AAY24_RS13610 (WP_046860157.1, 682 aa), AAY24_RS14475 (WP_046860294.1, 696 aa), AAY24_RS14740 (WP_046860327.1, 692 aa), AAY24_RS17375 (WP_046860739.1, 685 aa)
- InfB, Translation initiation factor IF-2, a GTPase (COG0532): AAY24_RS08175 (WP_046859264.1, 894 aa)
- PrfB, Protein chain release factor PrfB (COG1186): AAY24_RS01985 (WP_199930464.1, 365 aa), AAY24_RS04485 (WP_046858675.1, 137 aa)
- PrfC, Peptide chain release factor RF-3 (COG4108): AAY24_RS07960 (WP_046859231.1, 526 aa)
Not found in this genome: SUI1 (COG0023), SUI2 (COG1093), GCD2 (COG1184), eRF1 (COG1503), GCD7 (COG1601), TIF6 (COG1976), EFB1 (COG2092), SelB (COG3276), TEF1 (COG5256), GCD11 (COG5257)
